Organism: Homo sapiens

Components:
1. MSRB3 (Methionine-R-sulfoxide reductase B3, UniProt Q8IXL7)
2. SNX21 (Sorting nexin-21, UniProt Q969T3)
3. EIF2A (Eukaryotic translation initiation factor 2A, UniProt Q9BY44)

hu.MAP: huMAP3_02294.1
Evidence: machine learning method evidence used in automatic assertion (ECO:0008004)

Complex: Predicted complex EIF2A-MSRB3-SNX21
Complex Portal accession: CPX-20957